# Naphthalene degradation - Hydrogenimonas thermophila
KEGG pathway htm00626
Organism: Hydrogenimonas thermophila (Prokaryotes > Bacteria > Campylobacterota > Hydrogenimonas)
Genes are placed on KEGG's reference pathway by orthology. The organism may not use every step.
Class: Metabolism > Xenobiotics biodegradation and metabolism

Reactions
- 1-Hydroxymethylnaphthalene => 1-Naphthaldehyde. 1-Hydroxymethylnaphthalene + NAD+ <=> 1-Naphthaldehyde + NADH + H+ (R06917, EC 1.1.1.1). Catalysed by alcohol dehydrogenase: RZR91_01280.
- (2-Naphthyl)methanol => 2-Naphthaldehyde. (2-Naphthyl)methanol + NAD+ <=> 2-Naphthaldehyde + NADH + H+ (R06927, EC 1.1.1.1). Catalysed by alcohol dehydrogenase: RZR91_01280.
